Pathway: DNA replication - Bradyrhizobium diazoefficiens USDA 110
KEGG pathway bja03030
Organism: Bradyrhizobium diazoefficiens USDA 110 (Prokaryotes > Bacteria > Alphaproteobacteria > Bradyrhizobium)
Genes are placed on KEGG's reference pathway by orthology. The organism may not use every step.
Class: Genetic Information Processing > Replication and repair

[Genes]
dnaQ (blr0640): DNA polymerase III epsilon chain [K02342; EC 2.7.7.7]
blr4117: ORF_ID:blr4117; putative nuclease [K02342; EC 2.7.7.7]
blr8018: ORF_ID:blr8018; hypothetical protein [K02342; EC 2.7.7.7]
bll8083: ORF_ID:bll8083; hypothetical protein [K02342; EC 2.7.7.7]
dnaE (bll4866): DNA polymerase III alpha chain [K02337; EC 2.7.7.7]
bll8116: DNA polymerase III tau subunit [K02343; EC 2.7.7.7]
bll4517: ORF_ID:bll4517; probable DNA polymerase III delta prime subunit [K02341; EC 2.7.7.7]
blr0629: ORF_ID:blr0629; hypothetical protein [K02340; EC 2.7.7.7]
blr4109: ORF_ID:blr4109; hypothetical protein [K02339; EC 2.7.7.7]
dnaN (bll0829): DNA polymerase III beta chain [K02338; EC 2.7.7.7]
alr (bll4071): alanine racemase [K02314; EC 5.6.2.3]
dnaG (bll7350): DNA primase [K02316; EC 2.7.7.101]
ssb (bll4698): single-strand DNA binding protein [K03111]
blr1316: ribonuclease H [K03469; EC 3.1.26.4]
rnhB (blr2521): ribonuclease HII [K03470; EC 3.1.26.4]
polA (blr8131): DNA polymerase I [K02335; EC 2.7.7.7]
ligA (bll6591): DNA ligase [K01972; EC 6.5.1.2]
